One subsystem of Path2Models BMID000000140999, a genome-scale metabolic model of Glaciecola sp. (strain 4H-3-7+YE-5): 3 reactions and 5 genes.
The model assigns no subsystems; reactions are grouped by the KEGG pathway of their KEGG reaction, so a group may be only a fragment of its pathway. Arrows are two-way because the pipeline did not curate directions.

1. D-alanine:D-alanine ligase (ADP-forming), EC 6.3.2.4
   H(+) + D-alanyl-D-alanine + ADP + phosphate ⇌ 2 D-alanine zwitterion + ATP  (intracellular)
   Genes: Glaag_0847 or MetaCyc_GH3Q_872_MONOMER

2. D-Alanine:2-oxoglutarate aminotransferase, EC 2.6.1.21
   pyruvate + D-glutamate ⇌ D-alanine zwitterion + 2-oxoglutarate  (intracellular)
   Genes: Glaag_0266

3. alanine racemase, EC 5.1.1.1
   D-alanine zwitterion ⇌ L-alanine zwitterion  (intracellular)
   Genes: Glaag_0265 or MetaCyc_GH3Q_271_MONOMER

Subsystem: D-Alanine metabolism